Organism: Zobellia amurskyensis. Proteins placed by automatic annotation (unreviewed entries).

Member: gamma-glutamyltransferase (EC 2.3.2.2); glutathione gamma-glutamate hydrolase (EC 3.4.19.13). Genes: ggt (D9O36_01010, A0A7X2ZQ96)
  an N-terminal (5-L-glutamyl)-[peptide] + an alpha-amino acid = 5-L-glutamyl amino acid + an N-terminal L-alpha-aminoacyl-[peptide] [RHEA:23904]
  glutathione + H2O = L-cysteinylglycine + L-glutamate [RHEA:28807]
  an S-substituted glutathione + H2O = an S-substituted L-cysteinylglycine + L-glutamate [RHEA:59468]

Pathway: glutathione metabolism (sulfur metabolism) in Zobellia amurskyensis.
